Tmcc1
Organism: Mus musculus (translated from human by orthology)
Identifier: Q69ZZ6
Protein name: Transmembrane and coiled-coil domains protein 1

Regulation collected from pathway and interaction resources:
1. Ar (Androgen receptor) regulates transcription of Tmcc1 [HTRIdb; PMID 20610535]
2. Hif1a (Hypoxia-inducible factor 1-alpha) regulates transcription of Tmcc1 [HTRIdb; PMID 19828020]